Terpenoid biosynthesis in Capronia epimyces CBS 606.96

Class: Secondary metabolite biosynthesis. Proteins placed by automatic annotation (unreviewed entries).

Member: 4-hydroxybenzoate polyprenyltransferase (EC 2.5.1.39). Genes: A1O3_09690 (W9Y4U2)
  an all-trans-polyprenyl diphosphate + 4-hydroxybenzoate = a 4-hydroxy-3-(all-trans-polyprenyl)benzoate + diphosphate [RHEA:44504]
